Alpha-ribazole biosynthesis in Micromonospora pisi

Class: Nucleoside biosynthesis. Proteins placed by automatic annotation (unreviewed entries).

Sub-pathway: alpha-ribazole from 5,6-dimethylbenzimidazole
Step 1 of 2: nicotinate-nucleotide--dimethylbenzimidazole phosphoribosyltransferase (EC 2.4.2.21). Genes: cobT (BDK92_2182, A0A495JGI3)
  5,6-dimethylbenzimidazole + nicotinate beta-D-ribonucleotide = alpha-ribazole 5'-phosphate + nicotinate + H(+) [RHEA:11196]
